Acetyl-CoA biosynthesis in Haliangium ochraceum DSM 14365

Class: Metabolic intermediate biosynthesis. Proteins placed by automatic annotation (unreviewed entries).

Sub-pathway: acetyl-CoA from acetate
Step 1 of 2: acetate kinase (EC 2.7.2.1). Genes: ackA (Hoch_6116, D0LL95)
  acetate + ATP = acetyl phosphate + ADP [RHEA:11352]
